Glyoxylate cycle in Cohaesibacter celericrescens

Class: Carbohydrate metabolism. Proteins placed by automatic annotation (unreviewed entries).

Sub-pathway: (S)-malate from isocitrate
Step 2 of 2: malate synthase (EC 2.3.3.9). Genes: glcB (C0081_05055, A0A2N5XUM9)
  glyoxylate + acetyl-CoA + H2O = (S)-malate + CoA + H(+) [RHEA:18181]
